Pathway: Purine metabolism - Stieleria bergensis SV_7m_r
KEGG pathway sber00230
Organism: Stieleria bergensis SV_7m_r (Prokaryotes > Bacteria > Planctomycetota > Pirellulales)
Genes are placed on KEGG's reference pathway by orthology. The organism may not use every step.
Only part of this genome's gene assignments is listed here.
Class: Metabolism > Nucleotide metabolism

## Reactions
* 2-(Formamido)-N1-(5'-phosphoribosyl)acetamidine => Aminoimidazole ribotide. ATP + 2-(Formamido)-N1-(5'-phosphoribosyl)acetamidine <=> ADP + Orthophosphate + Aminoimidazole ribotide (R04208, EC 6.3.3.1). Catalysed by phosphoribosylformylglycinamidine cyclo-ligase: purM (SV7mr_14370).
* IMP => N6-(1,2-Dicarboxyethyl)-AMP. GTP + IMP + L-Aspartate <=> GDP + Orthophosphate + N6-(1,2-Dicarboxyethyl)-AMP (R01135, EC 6.3.4.4). Catalysed by adenylosuccinate synthase: purA (SV7mr_21190).
* Xanthosine 5'-phosphate => GMP. ATP + Xanthosine 5'-phosphate + Ammonia <=> AMP + Diphosphate + GMP (R01230, EC 6.3.5.2). Catalysed by GMP synthase (glutamine-hydrolysing): guaA (SV7mr_10690).
* Xanthosine 5'-phosphate => GMP. ATP + Xanthosine 5'-phosphate + L-Glutamine + H2O <=> AMP + Diphosphate + GMP + L-Glutamate (R01231, EC 6.3.5.2). Catalysed by GMP synthase (glutamine-hydrolysing): guaA.
* Hypoxanthine => IMP. IMP + Diphosphate <=> Hypoxanthine + 5-Phospho-alpha-D-ribose 1-diphosphate (R01132, EC 2.4.2.8). Catalysed by hypoxanthine phosphoribosyltransferase: hpt (SV7mr_16230).
* Xanthine => Xanthosine 5'-phosphate. Xanthosine 5'-phosphate + Diphosphate <=> Xanthine + 5-Phospho-alpha-D-ribose 1-diphosphate (R02142, EC 2.4.2.8). Catalysed by hypoxanthine phosphoribosyltransferase: hpt.
* Guanine => GMP. GMP + Diphosphate <=> Guanine + 5-Phospho-alpha-D-ribose 1-diphosphate (R01229, EC 2.4.2.8). Catalysed by hypoxanthine phosphoribosyltransferase: hpt.
* alpha-D-Ribose 1-phosphate <=> D-Ribose 5-phosphate (R01057, EC 5.4.2.2). Catalysed by phosphoglucomutase: pgcA (SV7mr_14330).
* Sulfate => Adenylyl sulfate. ATP + Sulfate <=> Diphosphate + Adenylyl sulfate (R00529, EC 2.7.7.4). Catalysed by sulfate adenylyltransferase subunit 2: cysD (SV7mr_21200).

## Modules complete in this genome
* De novo purine biosynthesis, PRPP + glutamine => IMP (M00048)
* Adenine ribonucleotide biosynthesis, IMP => ADP,ATP (M00049)
